1852367.3 (emmamglass/ProbioticsAndWomensHealth): Cysteine and methionine metabolism
Organism: Ihubacter massiliensis
25 reactions and 38 genes.
The model file names no subsystems; reactions are grouped by the subsystem or pathway that their identifiers have in BiGG, VMH, KEGG or MetaCyc, so a group may be only a fragment of its pathway.
The model names genes by KEGG entries, such as fno:Fnod_0217. These are probably homologs, not this organism's own genes.

1. L-Cystine L-Cysteine-Lyase (Deaminating), EC 4.4.1.1, 4.4.1.8
   L-Cystine + H2O <-> Thiocysteine + NH3 + Pyruvate  (cytosol)
   Genes: fno:Fnod_0217 or bprs:CK3_19310

2. Beta-cystathionase, EC 4.4.1.8
   (2R)-2-azaniumyl-4-{[(2R)-2-azaniumyl-2-carboxylatoethyl]sulfanyl}butanoate + H2O -> Homocysteine + NH3 + Pyruvate  (cytosol)
   Genes: fno:Fnod_0217 or bprs:CK3_19310

3. ADENOSYLHOMOCYSTEINASE-RXN, EC 3.3.1.1
   H2O + S-Adenosyl-homocysteine <-> Homocysteine + Adenosine  (cytosol)
   Genes: amij:EQM06_01260

4. 5-Methyltetrahydrofolate:L-homocysteine S-methyltransferase, EC 2.1.1.13
   Homocysteine + 5-Methyltetrahydrofolate <-> L-Methionine + Tetrahydrofolate  (cytosol)
   Genes: abut:Ami103574_04060 or eel:EUBELI_01383 or daa:AKL17_2636

5. L-Methionine methanethiol-lyase (deaminating), EC 4.4.1.11
   L-Methionine + H2O -> MTTL + NH3 + 2-Oxobutyrate  (cytosol)
   Genes: cbi:CLJ_B0032 or pen:PSEEN4515

6. 2-keto-4-methylthiobutyrate transamination, EC 2.6.1.5, 2.6.1.57
   4-methylthio 2-oxobutyrate + L-Glutamate <-> 2-Oxoglutarate + L-Methionine  (cytosol)
   Genes: amic:Ami3637_05245 or mdv:C5Q96_00430

7. L-Cysteate:2-oxoglutarate aminotransferase, EC 2.6.1.1
   2-Oxoglutarate + L-Cysteate <-> 3-Sulfopyruvate + L-Glutamate  (cytosol)
   Genes: euu:ADJ67_04400 or blab:EYS05_08500 or dte:Dester_1115

8. 3-Sulfino-L-Alanine:2-Oxoglutarate Aminotransferase, EC 2.6.1.1
   2-Oxoglutarate + 3-Sulfinoalanine <-> 3-Sulfinopyruvate + L-Glutamate  (cytosol)
   Genes: euu:ADJ67_04400 or blab:EYS05_08500 or dte:Dester_1115

9. CGT, EC 2.6.1.1, 2.6.1.3
   L-Glutamate + Mercaptopyruvate <-> 2-Oxoglutarate + L-Cysteine  (cytosol)
   Genes: euu:ADJ67_04400 or blab:EYS05_08500 or dte:Dester_1115

10. L-Cysteine Hydrogen-Sulfide-Lyase (Deaminating; Pyruvate-Forming), EC 4.1.99.1, 4.4.1.1, 4.4.1.28
   H2O + L-Cysteine -> H2S + NH3 + Pyruvate + H+  (cytosol)
   Genes: fno:Fnod_0217 or bprs:CK3_19310 or mfe:Mefer_1194

11. Cysteine Synthase, EC 2.5.1.47, 2.5.1.65
   H2S + O-Acetyl-L-serine -> Acetate + L-Cysteine  (cytosol)
   Genes: clb:Clo1100_3840 or cmiu:B1H56_02410 or bpb:bpr_I1089

12. O-Acetyl-L-Homoserine:Hydrogen Sulfide S-(3-Amino-3-Carboxypropyl)Transferase, EC 2.5.1.49, 4.2.99.10
   O-Acetyl-L-homoserine + H2S -> Acetate + Homocysteine  (cytosol)
   Genes: amij:EQM06_02395 or csci:HDCHBGLK_02428

13. Methionine Adenosyltransferase, EC 2.5.1.6
   H2O + ATP + L-Methionine -> Phosphate + PPi + S-Adenosyl-L-methionine + H+  (cytosol)
   Genes: amij:EQM06_11585

14. DNA (cytosine-5-)-methyltransferase, EC 2.1.1.37
   DNA cytosine + S-Adenosyl-L-methionine <-> DNA 5-methylcytosine + S-Adenosyl-homocysteine + H+  (cytosol)
   Genes: plh:VT85_23895 or yel:LC20_04180 or dsw:QR90_05065 or mani:DP067_03585 or pdis:D8B20_10220

15. S-Adenosyl-L-homocysteine homocysteinylribohydrolase, EC 3.2.2.9
   H2O + S-Adenosyl-homocysteine <-> S-Ribosylhomocysteine + Adenine  (cytosol)
   Genes: ful:C4N20_10530

16. 5'-methylthioadenosine nucleosidase, EC 3.2.2.16, 3.2.2.9
   H2O + 5-Methylthioadenosine <-> 5-Methylthio-D-ribose + Adenine  (cytosol)
   Genes: ful:C4N20_10530

17. 2,3-Diketo-5-Methylthiopentyl-1-Phosphate Keto---Enol-Isomerase, EC 3.1.3.77, 5.3.2.5
   2,3-diketo5-methylthio-1-phosphopentane <-> 2-Hydroxy-3-keto-5-methylthiopentenyl-1-phosphate  (cytosol)
   Genes: tpz:Tph_c04520

18. 2-hydroxy-3-keto-5-methylthiopentenyl-1-phosphate phophatase, EC 3.1.3.77, 3.1.3.87
   H2O + 2-Hydroxy-3-keto-5-methylthiopentenyl-1-phosphate -> 1,2-dihydroxy-3-keto-5-methylthiopentene + Phosphate  (cytosol)
   Genes: dal:Dalk_2418 or pser:ABRG53_0206

19. L-Serine hydro-lyase (deaminating), EC 4.3.1.17
   L-Serine <-> Dehydroalanine + H2O  (cytosol)
   Genes: gfe:Gferi_03370 or emt:CPZ25_013610

20. Serine Acetyltransferase, EC 2.3.1.30
   Acetyl-CoA + L-Serine <-> CoA + O-Acetyl-L-serine  (cytosol)
   Genes: crs:FQB35_01505

21. 5-Methylthio-5-deoxy-D-ribose-1-phosphate ketol-isomerase, EC 5.3.1.23
   methylthioribose-1-phosphate <-> methylthioribulose-1-phosphate  (cytosol)
   Genes: amic:Ami3637_08690

22. 3-Mercaptolactate:NAD+ oxidoreductase, EC 1.1.1.27
   3-Mercaptolactate + NAD <-> Mercaptopyruvate + NADH + H+  (cytosol)
   Genes: tde:TDE0351

23. D-Cysteine Desulfhydrase, EC 4.4.1.15
   D-Cysteine + H2O -> NH3 + Pyruvate + H+ + H2S  (cytosol)
   Genes: carg:RSJ17_17485 or rto:RTO_27220

24. Homoserine O-Succinyltransferase, EC 2.3.1.46
   Succinyl-CoA + L-Homoserine -> O-Succinyl-L-homoserine + CoA  (cytosol)
   Genes: amij:EQM06_02390 or mev:Metev_1354

25. Acetyl-CoA:L-homoserine O-acetyltransferase, EC 2.3.1.31
   Acetyl-CoA + L-Homoserine -> CoA + O-Acetyl-L-homoserine  (cytosol)
   Genes: amij:EQM06_02390 or mev:Metev_1354